Salmonella enterica subsp. enterica serovar Enteritidis str. EC20111175
============================================================

Carbohydrate-active enzymes of this genome, by CAZy family (locus or protein name [GenBank protein]).
Taxonomy ID: 1244121
Lineage: cellular organisms; Bacteria; Pseudomonadati; Pseudomonadota; Gammaproteobacteria; Enterobacterales; Enterobacteriaceae; Salmonella; Salmonella enterica; Salmonella enterica subsp. enterica; Salmonella enterica subsp. enterica serovar Enteritidis
Glycoside Hydrolases (GH) in 48 proteins; GlycosylTransferases (GT) in 43 proteins; Carbohydrate Esterases (CE) in 3 proteins; Carbohydrate-Binding Modules (CBM) in 12 proteins

GH1 (2): AU33_20935 [AHV28589.1]; AU33_16800 [AHV27887.1]
GH3 (2): AU33_12205 [AHV27108.1]; AU33_10640 [AHV26836.1]
GH4 (2): AU33_23795 [AHV29052.1]; AU33_09975 [AHV26723.1]
GH8 (1): AU33_20000 [AHV28431.1]
GH13 (4): AU33_20295 (MalS) [AHV28481.1]; AU33_06060 [AHV26046.1]; AU33_24530 [AHV29181.1]; AU33_08655 [AHV26487.1]
GH18+CBM5 (1): AU33_00085 [AHV25036.1]
GH19 (1): AU33_06710 (fragment) [AHV26157.1]
GH19+CBM73 (1): AU33_01350 [AHV25258.1]
GH23 (5): AU33_15805 [AHV27710.1]; AU33_07155 (EmtA) [AHV26230.1]; AU33_25330 [AHV29301.1]; AU33_14505 [AHV27494.1]; AU33_17175 (MltC) [AHV27949.1]
GH23+CBM50+CBM50 (1): AU33_01495 (MltD) [AHV25279.1]
GH24 (3): AU33_15025 [AHV27578.1]; AU33_19925 (fragment) [AHV28419.1]; AU33_06620 [AHV26144.1]
GH31 (3): AU33_20765 [AHV28567.1]; AU33_00220 [AHV25059.1]; AU33_22270 [AHV28804.1]
GH33 (1): AU33_10390 [AHV26796.1]
GH37 (2): AU33_19915 (TreF) [AHV28417.1]; AU33_07170 (TreA) [AHV26233.1]
GH43 (1): AU33_00865 [AHV25170.1]
GH73 (2): AU33_20285 [AHV28480.1]; AU33_10795 (FlgJ) [AHV26864.1]
GH77 (1): AU33_19440 (MalQ) [AHV28330.1]
GH102 (1): AU33_16440 (MltA) [AHV27825.1]
GH103 (1): AU33_15550 [AHV27662.1]
GH105 (1): AU33_06345 [AHV26093.1]
GH108 (2): AU33_00075 [AHV25034.1]; AU33_08110 [AHV26388.1]
GH127 (1): AU33_20375 [AHV28496.1]
GH186 (2): AU33_10975 (MdoG) [AHV26896.1]; AU33_08300 (MdoD) [AHV26422.1]
GHnc (2): AU33_21055 [AHV28608.1]; AU33_10695 [AHV26846.1]
GT1 (1): AU33_15195 [AHV27608.1]
GT2 (10): AU33_10970 [AHV26895.1]; AU33_12905 [AHV27229.1]; AU33_11780 [AHV27029.1]; AU33_11770 [AHV27027.1]; AU33_11910 [AHV27054.1]; AU33_11930 [AHV27058.1]; AU33_03000 [AHV25544.1]; AU33_20545 [AHV28526.1]; AU33_20010 (BcsA) [AHV28433.1]; AU33_13470 (short fragment) [AHV27325.1]
GT4 (6): AU33_11855 [AHV27043.1]; AU33_11885 [AHV27049.1]; AU33_20605 [AHV28538.1]; AU33_20620 [AHV28541.1]; AU33_11775 [AHV27028.1]; AU33_20580 [AHV28533.1]
GT5 (1): AU33_19545 (GlgA) [AHV28351.1]
GT8 (2): AU33_20600 [AHV28537.1]; AU33_20595 [AHV28536.1]
GT9 (3): AU33_20565 [AHV28530.1]; AU33_20570 [AHV28531.1]; AU33_20625 [AHV28542.1]
GT19 (1): AU33_01330 (LpxB) [AHV25254.1]
GT20 (1): AU33_06250 [AHV26077.1]
GT26 (1): AU33_21750 [AHV28727.1]
GT28 (1): AU33_00745 (MurG) [AHV25148.1]
GT30 (1): AU33_20630 [AHV28543.1]
GT35 (2): AU33_19445 [AHV28331.1]; AU33_19540 [AHV28350.1]
GT51 (4): AU33_14290 [AHV27458.1]; AU33_19325 (MrcA) [AHV28310.1]; AU33_18365 (MtgA) [AHV28150.1]; AU33_01115 (MrcB) [AHV25213.1]
GT56 (1): AU33_21740 [AHV28725.1]
GT73 (1): AU33_20585 [AHV28534.1]
GT83 (1): AU33_12920 (ArnT) [AHV27232.1]
GT119 (2): AU33_00740 [AHV25147.1]; AU33_03415 [AHV25618.1]
GT120 (1): AU33_21745 [AHV28726.1]
GT121 (1): AU33_20575 [AHV28532.1]
GTnc (2): AU33_11920 [AHV27056.1]; AU33_23075 [AHV28934.1]
CE8 (1): AU33_04195 [AHV25738.1]
CE9 (1): AU33_03670 (NagA) [AHV25654.1]
CE11 (1): AU33_00775 (LpxC) [AHV25154.1]
CBM34+GH13 (1): AU33_02165 [AHV25395.1]
CBM48+GH13 (4): AU33_08650 [AHV26486.1]; AU33_08660 [AHV26488.1]; AU33_19560 [AHV28354.1]; AU33_19555 [AHV28353.1]
CBM50 (4): AU33_16725 [AHV27873.1]; AU33_16050 (NlpD) [AHV27756.1]; AU33_06455 [AHV26114.1]; AU33_15320 [AHV27629.1]